Pathway: Acarbose and validamycin biosynthesis - Nocardia vulneris
KEGG pathway nvu00525
Organism: Nocardia vulneris (Prokaryotes > Bacteria > Actinomycetota > Nocardia)
Derived from the reference map by orthology, which does not show that the pathway is active here.
Only part of this genome's gene assignments is listed here.
Class: Metabolism > Biosynthesis of other secondary metabolites

[Reactions]
- dTDP-glucose => dTDP-4-oxo-6-deoxy-D-glucose. dTDP-glucose <=> dTDP-4-oxo-6-deoxy-D-glucose + H2O (R06513, EC 4.2.1.46). Catalysed by dTDP-glucose 4,6-dehydratase: rfbB (V7968_08265).
